IMP biosynthesis via de novo pathway in Vreelandella subterranea

Class: Purine metabolism. Proteins placed by automatic annotation (unreviewed entries).

Sub-pathway: IMP from 5-formamido-1-(5-phospho-D-ribosyl)imidazole-4-carboxamide
Step 1 of 1: IMP cyclohydrolase (EC 3.5.4.10); phosphoribosylaminoimidazolecarboxamide formyltransferase (EC 2.1.2.3). Genes: purH (SAMN04487958_11270, A0A1H9W4X1)
  IMP + H2O = 5-formamido-1-(5-phospho-D-ribosyl)imidazole-4-carboxamide [RHEA:18445]
  (6R)-10-formyltetrahydrofolate + 5-amino-1-(5-phospho-beta-D-ribosyl)imidazole-4-carboxamide = 5-formamido-1-(5-phospho-D-ribosyl)imidazole-4-carboxamide + (6S)-5,6,7,8-tetrahydrofolate [RHEA:22192]

Sub-pathway: N(1)-(5-phospho-D-ribosyl)glycinamide from 5-phospho-alpha-D-ribose 1-diphosphate
Step 1 of 2: amidophosphoribosyltransferase (EC 2.4.2.14). Genes: purF (SAMN04487958_109100, A0A1H9VHT4)
  5-phospho-beta-D-ribosylamine + L-glutamate + diphosphate = 5-phospho-alpha-D-ribose 1-diphosphate + L-glutamine + H2O [RHEA:14905]
Step 2 of 2: phosphoribosylamine--glycine ligase (EC 6.3.4.13). Genes: purD (SAMN04487958_11016, A0A1H9VNY8)
  5-phospho-beta-D-ribosylamine + glycine + ATP = N(1)-(5-phospho-beta-D-ribosyl)glycinamide + ADP + phosphate + H(+) [RHEA:17453]

Sub-pathway: N(2)-formyl-N(1)-(5-phospho-D-ribosyl)glycinamide from N(1)-(5-phospho-D-ribosyl)glycinamide (10-formyl THF route)
Step 1 of 1: phosphoribosylglycinamide formyltransferase 1 (EC 2.1.2.2). Genes: purN (SAMN04487958_109113, A0A1H9VHA9)
  N(1)-(5-phospho-beta-D-ribosyl)glycinamide + (6R)-10-formyltetrahydrofolate = N(2)-formyl-N(1)-(5-phospho-beta-D-ribosyl)glycinamide + (6S)-5,6,7,8-tetrahydrofolate + H(+) [RHEA:15053]

Sub-pathway: 5-amino-1-(5-phospho-D-ribosyl)imidazole from N(2)-formyl-N(1)-(5-phospho-D-ribosyl)glycinamide
Step 1 of 2: phosphoribosylformylglycinamidine synthase (EC 6.3.5.3). Genes: purL (SAMN04487958_103228, A0A1H9SHR3)
  N(2)-formyl-N(1)-(5-phospho-beta-D-ribosyl)glycinamide + L-glutamine + ATP + H2O = 2-formamido-N(1)-(5-O-phospho-beta-D-ribosyl)acetamidine + L-glutamate + ADP + phosphate + H(+) [RHEA:17129]
Step 2 of 2: phosphoribosylformylglycinamidine cyclo-ligase (EC 6.3.3.1). Genes: purM (SAMN04487958_109114, A0A1H9VH11)
  2-formamido-N(1)-(5-O-phospho-beta-D-ribosyl)acetamidine + ATP = 5-amino-1-(5-phospho-beta-D-ribosyl)imidazole + ADP + phosphate + H(+) [RHEA:23032]

Sub-pathway: 5-amino-1-(5-phospho-D-ribosyl)imidazole-4-carboxylate from 5-amino-1-(5-phospho-D-ribosyl)imidazole (N5-CAIR route)
Step 1 of 2: 5-(carboxyamino)imidazole ribonucleotide synthase (EC 6.3.4.18). Genes: purK (SAMN04487958_104140, A0A1H9T1P7)
  5-amino-1-(5-phospho-beta-D-ribosyl)imidazole + hydrogencarbonate + ATP = 5-carboxyamino-1-(5-phospho-D-ribosyl)imidazole + ADP + phosphate + 2 H(+) [RHEA:19317]
Step 2 of 2: 5-(carboxyamino)imidazole ribonucleotide mutase (EC 5.4.99.18). Genes: purE (SAMN04487958_104139, A0A1H9T2S9)
  5-carboxyamino-1-(5-phospho-D-ribosyl)imidazole + H(+) = 5-amino-1-(5-phospho-D-ribosyl)imidazole-4-carboxylate [RHEA:13193]

Sub-pathway: 5-amino-1-(5-phospho-D-ribosyl)imidazole-4-carboxamide from 5-amino-1-(5-phospho-D-ribosyl)imidazole-4-carboxylate
Step 1 of 2: phosphoribosylaminoimidazolesuccinocarboxamide synthase (EC 6.3.2.6). Genes: purC (SAMN04487958_103214, A0A1H9SF60)
  5-amino-1-(5-phospho-D-ribosyl)imidazole-4-carboxylate + L-aspartate + ATP = (2S)-2-[5-amino-1-(5-phospho-beta-D-ribosyl)imidazole-4-carboxamido]succinate + ADP + phosphate + 2 H(+) [RHEA:22628]
Step 2 of 2: adenylosuccinate lyase (EC 4.3.2.2). Genes: SAMN04487958_102445 (A0A1H9RK09)
  (2S)-2-[5-amino-1-(5-phospho-beta-D-ribosyl)imidazole-4-carboxamido]succinate = 5-amino-1-(5-phospho-beta-D-ribosyl)imidazole-4-carboxamide + fumarate [RHEA:23920]
  N(6)-(1,2-dicarboxyethyl)-AMP = fumarate + AMP [RHEA:16853]

Sub-pathway: formate from 10-formyl-5,6,7,8-tetrahydrofolate
Step 1 of 1: formyltetrahydrofolate deformylase (EC 3.5.1.10). Genes: purU (SAMN04487958_101185, A0A1H9PBY6), purU (SAMN04487958_109136, A0A1H9VHN1)
  (6R)-10-formyltetrahydrofolate + H2O = (6S)-5,6,7,8-tetrahydrofolate + formate + H(+) [RHEA:19833]
